Gut microbiome atlas model msp_1361: Amino sugar and nucleotide sugar metabolism
Organism: unclassified Porphyromonas (metagenomic species pangenome msp_1361)
11 reactions.
The model file names no subsystems; reactions are grouped by the subsystem or pathway that their identifiers have in BiGG, VMH, KEGG or MetaCyc, so a group may be only a fragment of its pathway.

reaction | equation | compartment | EC | gene rule | PMID
rxn00016: Hexosaminidase | H2O + Chitobiose => 2 N-Acetyl-D-glucosamine | cytosol | 3.2.1.52 | - | -
rxn01485: D-Glucosamine 1-phosphate 1,6-phosphomutase | D-Glucosamine1-phosphate <=> D-Glucosamine phosphate | cytosol | 5.4.2.10, 5.4.2.2 | - | -
rxn00552: D-Glucosamine-6-phosphate ketol-isomerase(deaminating) | H2O + D-Glucosamine phosphate <=> NH3 + D-fructose-6-phosphate | cytosol | 3.5.99.6 | - | -
rxn02432: CDP-4-dehydro-3,6-dideoxy-D-glucose:NAD+ 3-oxydoreductase | NADH + H+ + CDP-4-dehydro-6-deoxy-D-glucose => H2O + NAD + CDP-4-dehydro-3,6-dideoxy-D-glucose | cytosol | 1.17.1.1 | - | -
rxn02433: CDP-4-dehydro-3,6-dideoxy-D-glucose:NADP+ 3-oxydoreductase | NADPH + H+ + CDP-4-dehydro-6-deoxy-D-glucose => H2O + NADP + CDP-4-dehydro-3,6-dideoxy-D-glucose | cytosol | 1.17.1.1 | - | -
rxn03638: Acetyl-CoA:D-glucosamine-1-phosphate N-acetyltransferase | Acetyl-CoA + D-Glucosamine1-phosphate => CoA + H+ + N-Acetyl-D-glucosamine1-phosphate | cytosol | 2.3.1.157, 2.3.1.4 | - | -
rxn00293: UTP:N-acetyl-alpha-D-glucosamine-1-phosphate uridylyltransferase | UTP + N-Acetyl-D-glucosamine1-phosphate <=> PPi + UDP-N-acetylglucosamine | cytosol | 2.7.7.23 | - | -
rxn00461: Phosphoenolpyruvate:UDP-N-acetyl-D-glucosamine | UDP-N-acetylglucosamine + Phosphoenolpyruvate <=> Phosphate + H+ + UDP-N-acetylglucosamine enolpyruvate | cytosol | 2.5.1.7 | - | -
rxn02284: UDP-N-acetylmuramate:NADP+ oxidoreductase | NADH + H+ + UDP-N-acetylglucosamine enolpyruvate => NAD + UDP-MurNAc | cytosol | 1.1.1.158 | - | -
rxn02285: UDP-N-acetylmuramate:NADP+ oxidoreductase | NADPH + H+ + UDP-N-acetylglucosamine enolpyruvate => NADP + UDP-MurNAc | cytosol | 1.1.1.158 | - | -
rxn07476 | Undecaprenylphosphate + UDP-L-Ara4FN <=> UDP + Undecaprenyl phosphate alpha-L-Ara4FN | cytosol | 2.7.8.- | - | -